AGORA2 Streptococcus infantarius subsp infantarius CJ18: Reactions with no subsystem
Organism: Streptococcus infantarius subsp infantarius CJ18
11 reactions and 10 genes.

1. ATP synthase (four protons for one ATP), EC 3.6.3.14
   ADP [cytosol] + 4 H+ [extracellular space] + phosphate [cytosol] => ATP [cytosol] + H2O [cytosol] + 3 H+ [cytosol]
   Genes: SINF_RS03440 and SINF_RS03420 and SINF_RS03425 and unknown genes and SINF_RS03435 and unknown gene and SINF_RS03430

2. flavin reductase (NAD), EC 1.5.1.36, 1.5.1.41
   H+ + NADH + Riboflavin => NAD+ + Reduced riboflavin  (cytosol)
   Genes: SINF_RS02890

3. ferredoxin oxidoreductase, EC 1.18.1.2
   Reduced ferredoxin + NADP+ <=> Oxidized ferredoxin + H+ + NADPH  (cytosol)
   Genes: WP_014334890.1

4. NADH dehydrogenase (menaquinone-8 & 0 protons), EC 1.6.5.3
   H+ + Menaquinone 8 + NADH => Menaquinol 8 + NAD+  (cytosol)
   Genes: I6H76_RS03125

5. NADH dehydrogenase (ubiquinone-8 ), EC 1.6.5.3
   H+ + NADH + Ubiquinone-8 => NAD+ + Ubiquinol-8  (cytosol)
   Genes: I6H76_RS03125

6. NADH dehydrogenase (ubiquinone-8 & 3.5 protons), EC 1.6.5.3
   4.5 H+ [cytosol] + NADH [cytosol] + Ubiquinone-8 [cytosol] => 3.5 H+ [extracellular space] + NAD+ [cytosol] + Ubiquinol-8 [cytosol]
   Genes: WP_014334779.1

7. NADH dehydrogenase (menaquinone-8 & 2 protons), EC 1.6.5.3
   3 H+ [cytosol] + Menaquinone 8 [cytosol] + NADH [cytosol] => 2 H+ [extracellular space] + Menaquinol 8 [cytosol] + NAD+ [cytosol]
   Genes: WP_014334779.1

8. NADH dehydrogenase (demethylmenaquinone-8 & 2.8 protons), EC 1.6.5.3
   2-Demethylmenaquinone 8 [cytosol] + 3.8 H+ [cytosol] + NADH [cytosol] => 2-Demethylmenaquinol 8 [cytosol] + 2.8 H+ [extracellular space] + NAD+ [cytosol]
   Genes: WP_014334779.1

9. NADH dehydrogenase (demethylmenaquinone-8 & 0 protons), EC 1.6.5.3
   2-Demethylmenaquinone 8 + H+ + NADH => 2-Demethylmenaquinol 8 + NAD+  (cytosol)
   Genes: I6H76_RS03125

10. sn-glycerol 3-phosphate:quinone oxidoreductase
   Glycerol 3-phosphate + Chinone <=> Dihydroxyacetone phosphate + Hydroquinone  (cytosol)
   Genes: WP_015695767.1

11. bio1
   0.0079397 10-Formyltetrahydrofolate + 0.0079397 2-Demethylmenaquinone 8 + 0.0079397 5-Methyltetrahydrofolate + 0.0079397 acyl carrier protein + 0.0018061 Peptidoglycan polymer (n subunits) + 0.0079397 Adenosylcobalamin + 0.0018061 Anteisoheptadecanoyllipoteichoic acid (n=24), linked, unsubstituted + 0.0018061 Anteisoheptadecanoyllipoteichoic acid (n=24), linked, N-acetyl-D-glucosamine + 0.0018061 Anteisoheptadecanoyllipoteichoic acid (n=24), linked, D-alanine substituted + 0.0018061 Anteisoheptadecanoyllipoteichoic acid (n=24), linked, glucose substituted + 0.26756 L-alanine + 0.0079397 S-Adenosyl-L-methionine + 0.1934 L-arginine + 0.14833 L-asparagine + 0.14833 L-aspartate + 41.2914 ATP + 0.0079397 calcium(2+) + 0.0079397 Chloride + 0.0085871 cardiolipin (tetraoctadecanoyl, n-C18:0) + 0.0085871 cardiolipin (14-methyl-hexadecanoyl, anteiso-C17) + 0.0085871 cardiolipin (15-methyl-hexadecanoyl, iso-C17) + 0.0079397 CoA + 0.0079397 Co2+ + 0.026124 CTP + 0.0079397 Cu2+ + 0.056954 L-cysteine + 0.016798 dATP + 0.010079 dCTP + 0.010079 dGTP + DNA replication + 0.016798 dTTP + 0.0079397 FAD + 0.0079397 Fe2+ + 0.0079397 Fe3+ + 0.261 L-glutamine + 0.261 L-glutamate + 0.40933 Glycine + 0.0018061 glycerol teichoic acid (n=45), linked, unsubstituted + 0.0018061 glycerol teichoic acid (n=45), linked, D-ala substituted + 0.0018061 glycerol teichoic acid (n=45), linked, glucose substituted + 0.0079397 Reduced glutathione + 0.042403 GTP + 41.257 H+ + 0.081948 L-histidine + 0.0018061 Isoheptadecanoyllipoteichoic acid (n=24), linked, unsubstituted + 0.0018061 Isoheptadecanoyllipoteichoic acid (n=24), linked, N-acetyl-D-glucosamine + 0.0018061 Isoheptadecanoyllipoteichoic acid (n=24), linked, D-alanine substituted + 0.0018061 Isoheptadecanoyllipoteichoic acid (n=24), linked, glucose substituted + 0.27043 L-isoleucine + 0.0079397 potassium + 0.34746 L-leucine + 0.3237 L-lysine + 0.1135 L-methionine + 0.0079397 magnesium + 0.0079397 Mn2+ + 0.0079397 Menaquinone 8 + 0.0079397 NAD+ + 0.0079397 NADP+ + 0.0085871 phosphatidylethanolamine (dioctadecanoyl, n-C18:0) + 0.0085871 Phosphatidylethanolamine (14-methyl-hexadecanoyl, anteiso-C17) + 0.0085871 Phosphatidylethanolamine (15-methyl-hexadecanoyl, iso-C17) + 0.0085871 Phosphatidylglycerol (dioctadecanoyl, n-C18:0) + 0.0085871 Phosphatidylglycerol (14-methyl-hexadecanoyl, anteiso-C17) + 0.0085871 Phosphatidylglycerol (15-methyl-hexadecanoyl, iso-C17) + 0.17619 L-phenylalanine + 0.0079397 Protoheme + 0.16103 L-proline + Protein biosynthesis + 0.0079397 Putrescine + 0.0079397 Pyridoxal 5-phosphate + 0.0079397 Ubiquinone-8 + 0.0079397 Riboflavin + RNA transcription + 0.21675 L-serine + 0.0079397 Siroheme + 0.0079397 sulfate + 0.0079397 Spermidine + 0.0018061 Stearoyllipoteichoic acid (n=24), linked, unsubstituted + 0.0018061 Stearoyllipoteichoic acid (n=24), linked, N-acetyl-D-glucosamine + 0.0018061 Stearoyllipoteichoic acid (n=24), linked, D-alanine substituted + 0.0018061 Stearoyllipoteichoic acid (n=24), linked, glucose substituted + 0.0018061 minor teichoic acid (acetylgalactosamine glucose phosphate, n=30) + 0.0079397 5,6,7,8-Tetrahydrofolate + 0.0079397 Thiamine diphosphate + 0.18684 L-threonine + 0.054496 L-tryptophan + 0.11104 L-tyrosine + 0.0018061 Undecaprenyl diphosphate + 0.028225 UTP + 0.30772 L-valine + 0.0079397 Zinc => 0.0072242 Peptidoglycan polymer (n-1 subunits) + 41.257 ADP + 0.0079397 apoprotein + Produced biomass + 0.0079397 Cobinamide + 0.0079397 5,6-Dimethylbenzimidazole + 45.354 H2O + 41.2491 phosphate + 0.1849 Diphosphate  (cytosol)